Purine metabolism in Pan paniscus
Subsystem of 9597 (GEMsforTrophicLevels), a genome-scale metabolic model of Pan paniscus. It holds 109 reactions and 144 genes.

reaction | equation | compartment | EC | gene rule | PMID
HMR_3998 | ADP + H2O -> AMP + H+ + Pi | cytosol | 3.6.1.5, 3.6.1.6 | ENTPD8 or ENTPD5 or CANT1 or ENTPD4 or ENTPD6 or ENTPD1 or ENTPD3 or ENTPD2 | 11278936
HMR_4000 | ATP -> cAMP + PPi | cytosol | 4.6.1.1, 4.6.1.2 | (GUCY1B1 and GUCY1A1) or ADCY9 or GUCY2C or ADCY7 or NPR2 or ADCY6 or ADCY10 or ADCY2 or NPR1 or ADCY5 or ADCY8 or ADCY3 or GUCY2D or ADCY4 or ADCY1 or GUCY2F or ENSPPAG00000043185 | 10966920, 15659711
HMR_4014 | cAMP + H2O -> AMP + H+ | cytosol | 3.1.4.17 | ENSPPAG00000000426 or PDE3B or PDE6C or PDE9A or PDE6G or PDE6D or PDE4C or PDE4B or PDE10A or PDE1A or LOC100982736 or PDE7B or PDE7A or PDE8B or PDE2A or IL18BP or PDE6B or PDE6H or PDE6A or PDE5A or PDE4D or PDE3A or PDE1C or PDE8A or PDE4A | 10441464, 11368177, 14604994, 17324123, 3007144
HMR_4002 | 2 ADP <-> AMP + ATP | cytosol | 2.7.4.3 | AK7 or AK3 or AK5 or AK1 or AK8 or ENSPPAG00000037943 or AK4 or AK2 or AK6 or AK9 | 16798851, 1969292, 211388, 6182143, 6244157
HMR_4004 | 2 ADP <-> AMP + ATP | mitochondria | 2.7.4.3 | AK7 or AK3 or AK5 or AK1 or AK8 or ENSPPAG00000037943 or AK4 or AK2 or AK6 or AK9 | 16798851, 1969292, 211388, 6182143, 6244157
HMR_4010 | AMP + H2O -> adenosine + Pi | cytosol | 3.1.3.5 | NT5M or RBAK or NT5C3A or ACP3 or NT5C1B or NT5C or LOC100987871 or NT5E or NT5C3B or NT5C1A or NT5C2 | 1550832
HMR_4012 | adenosine + ATP -> ADP + AMP + H+ | cytosol | 2.7.1.20, 2.7.1.74 | ADK or DCK | 132087, 3030413, 6315069
HMR_4481 | adenosine + H2O -> inosine + NH3 | cytosol | 3.5.4.4 | ADA or ADA2 | 15016824
HMR_4574 | inosine + Pi <-> hypoxanthine + ribose-1-phosphate | cytosol | 2.4.2.1 | PNP | 2301, 37803
HMR_4418 | IMP + PPi <-> hypoxanthine + PRPP | cytosol | 2.4.2.8 | HPRT1 | 16861950
HMR_4519 | H2O + hypoxanthine + NAD+ -> H+ + NADH + xanthine | cytosol | 1.17.1.4 | XDH | 2713424, 8248161
HMR_4646 | H2O + NAD+ + xanthine -> H+ + NADH + urate | cytosol | 1.17.1.4 | XDH | 11246119, 12632927
HMR_6602 | H2O2 + urate <-> alloxan + 2 H+ + urea | cytosol | 1.11.1.7 | EPX or PXDNL or LPO or LOC100989391 or PXDN | 10600166
HMR_6605 | H2O + urate radical <-> hydroxide + urate | cytosol | - | - | 8325534
HMR_6606 | ascorbate + urate radical <-> monodehydroascorbate + urate | cytosol | - | - | 8325534
HMR_6607: HMR 6607 | H2O + urate radical <-> hydroxyl radical + urate | cytosol | - | - | -
HMR_6611: Urate:Oxygen Oxidoreductase | H2O + O2 + urate <-> 5-hydroxyisourate + H2O2 | cytosol | 1.7.3.3 | - | -
HMR_6610 | 5-hydroxyisourate + H2O -> allantoin + CO2 | cytosol | - | - | 8248161, 11342423
HMR_6609 | allantoin + H2O <-> allantoate + H+ | cytosol | 3.5.2.5 | - | 11342423, 8248161
HMR_6601 | allantoate + H2O -> urea + ureidoglycolate | cytosol | 3.5.3.4 | ALLC | -
R06601: 5-hydroxyisourate amidohydrolase | 5-hydroxyisourate + H2O <-> 5-Hydroxy-2-oxo-4-ureido-2,5-dihydro-1H-imidazole-5-carboxylate | cytosol | 3.5.2.17 | - | -
RE2591C | urate -> H+ + urate radical | cytosol | 2.5.1.18 | - | 8325534
HMR_4649 | H2O + O2 + xanthine -> H2O2 + urate | cytosol | 1.17.3.2 | XDH | 16087479, 1643670, 16756494, 18600557, 8343533
HMR_4663 | Pi + xanthosine <-> ribose-1-phosphate + xanthine | cytosol | 2.4.2.1 | PNP | 2301, 37803
HMR_4651 | guanosine + Pi <-> guanine + ribose-1-phosphate | cytosol | 2.4.2.15, 2.4.2.1 | PNP | 2301, 37803
HMR_4452 | GMP + PPi <-> guanine + PRPP | cytosol | 2.4.2.8 | HPRT1 | 15178494, 17081813, 7402756
HMR_4518 | guanine + H2O -> NH3 + xanthine | cytosol | 3.5.4.3 | GDA | 10348987, 14342518, 16742482, 4821397, 4822729, 950009
HMR_4664 | PRPP + xanthine -> PPi + xanthosine-5-phosphate | cytosol | 2.4.2.22 | HPRT1 | -
HMR_4046 | ATP + glutamine + H2O + xanthosine-5-phosphate -> AMP + glutamate + GMP + 2 H+ + PPi | cytosol | 6.3.5.2 | GMPS | 3436958, 6260205, 8089153
HMR_4020 | ADP + GDP <-> ATP + GMP | cytosol | 2.7.4.8 | GUK1 | 8663313
HMR_4419 | GMP + H+ + NADPH -> IMP + NADP+ + NH3 | cytosol | 1.7.1.7 | GMPR or GMPR2 | 12009299, 12669231
HMR_4038 | FAICAR <-> H2O + IMP | cytosol | 3.5.4.10 | ATIC | 8567683, 9332377
HMR_4040 | H2O + IMP + NAD+ -> H+ + NADH + xanthosine-5-phosphate | cytosol | 1.1.1.205 | IMPDH2 or IMPDH1 | 4371273
HMR_4453 | ATP + NH3 + xanthosine-5-phosphate -> AMP + GMP + H+ + PPi | cytosol | 6.3.4.1 | GMPS | 6260205, 6698284, 7559506, 7706277, 8089153
HMR_4449 | GMP + H2O -> guanosine + Pi | cytosol | 3.1.3.5 | NT5M or RBAK or NT5C3A or ACP3 or NT5C1B or NT5C or LOC100987871 or NT5E or NT5C3B or NT5C1A or NT5C2 | 10899995
HMR_4705 | H2O + xanthosine-5-phosphate -> Pi + xanthosine | cytosol | 3.1.3.5 | NT5M or RBAK or NT5C3A or ACP3 or NT5C1B or NT5C or LOC100987871 or NT5E or NT5C3B or NT5C1A or NT5C2 | 11690631, 17405878, 6284244, 7999131
HMR_4042 | aspartate + GTP + IMP -> adenylosuccinate + GDP + 2 H+ + Pi | cytosol | 6.3.4.4 | ADSS1 or ADSS2 | 1592113
HMR_4412 | AMP + fumarate <-> adenylosuccinate | cytosol | 4.3.2.2 | TNRC6B or ADSL | 1872474
HMR_4417 | H2O + IMP -> inosine + Pi | cytosol | 3.1.3.5 | NT5M or RBAK or NT5C3A or ACP3 or NT5C1B or NT5C or LOC100987871 or NT5E or NT5C3B or NT5C1A or NT5C2 | 11690631, 7999131
INSK: Insosine Kinase | ATP + inosine -> ADP + H+ + IMP | cytosol | 2.7.1.73 | - | -
HMR_4603 | 2-deoxy-D-ribose-1-phosphate + guanine <-> deoxyguanosine + Pi | cytosol | 2.4.2.1, 2.4.2.4 | PNP or ENSPPAG00000037131 | 2301, 37803
HMR_4600 | ATP + deoxyguanosine -> ADP + dGMP + H+ | cytosol | 2.7.1.113 | DGUOK | 15748706
HMR_4602 | dGMP + H2O -> deoxyguanosine + Pi | cytosol | 3.1.3.5 | NT5M or RBAK or NT5C3A or ACP3 or NT5C1B or NT5C or LOC100987871 or NT5E or NT5C3B or NT5C1A or NT5C2 | 11690631, 17405878, 6284244, 7999131
HMR_5353 | ADP + dGDP <-> ATP + dGMP | cytosol | 2.7.4.8 | GUK1 | 164875, 211390, 3024975, 4307347, 5552394
HMR_4085 | AMP + PPi <-> adenine + PRPP | cytosol | 2.4.2.7 | APRT | 6778226, 692402
HMR_4695 | 2-deoxy-D-ribose-1-phosphate + adenine <-> deoxyadenosine + Pi | cytosol | 2.4.2.1, 2.4.2.4 | PNP or ENSPPAG00000037131 | 2301, 37803
HMR_4694 | deoxyadenosine + H2O -> deoxyinosine + NH3 | cytosol | 3.5.4.4 | ADA or ADA2 | 12381379, 4625871, 9388
HMR_4709 | 2-deoxy-D-ribose-1-phosphate + hypoxanthine <-> deoxyinosine + Pi | cytosol | 2.4.2.1, 2.4.2.4 | PNP or ENSPPAG00000037131 | 2301, 37803
HMR_9797 | adenine + H2O -> hypoxanthine + NH3 | cytosol | - | - | -
HMR_4520 | H2O + hypoxanthine + O2 -> H2O2 + xanthine | cytosol | 1.17.3.2 | XDH | 11993848, 1643670, 3010873, 8343533
HMR_4406 | glutamine + H2O + PRPP -> 5-phosphoribosylamine + glutamate + PPi | cytosol | 2.4.2.14 | PPAT | 447621, 8380692
HMR_4799 | 5-phosphoribosylamine + ATP + glycine -> ADP + GAR + H+ + Pi | cytosol | 6.3.4.13 | GART | 8299947
ADNK3: Adenosine Kinase | adenosine + GTP -> AMP + GDP + H+ | cytosol | - | - | 16816105, 17403938
ADNK4: Adenosine Kinase | adenosine + dGTP -> AMP + dGDP + H+ | cytosol | - | - | 16816105, 17403938
HMR_4573 | dGDP + H+ + PEP -> dGTP + pyruvate | cytosol | 2.7.1.40 | ENSPPAG00000028319 or ENSPPAG00000037456 or PKLR or PKM | 1009117, 7154942
HMR_4570 | ADP + dGTP <-> ATP + dGDP | cytosol | 2.7.4.6 | LOC100994033 or NME5 or NME3 or NME4 or NME1 or NME6 or NME7 | 11768308, 2546816, 2832402
HMR_4081 | AMP + H2O -> adenosine + Pi | extracellular | 3.1.3.5 | NT5M or RBAK or NT5C3A or ACP3 or NT5C1B or NT5C or LOC100987871 or NT5E or NT5C3B or NT5C1A or NT5C2 | 1550832
HMR_4482 | adenosine + H2O -> inosine + NH3 | extracellular | 3.5.4.4 | ADA or ADA2 | 15016824
HMR_4082 | AMP + H2O -> adenosine + Pi | mitochondria | 3.1.3.5 | NT5M or RBAK or NT5C3A or ACP3 or NT5C1B or NT5C or LOC100987871 or NT5E or NT5C3B or NT5C1A or NT5C2 | 1550832
HMR_4022 | GTP -> cGMP + PPi | cytosol | 4.6.1.1, 4.6.1.2 | (GUCY1B1 and GUCY1A1) or ADCY9 or GUCY2C or ADCY7 or NPR2 or ADCY6 or ADCY10 or ADCY2 or NPR1 or ADCY5 or ADCY8 or ADCY3 or GUCY2D or ADCY4 or ADCY1 or GUCY2F or ENSPPAG00000043185 | 11952099
HMR_4048 | cGMP + H2O -> GMP + H+ | cytosol | 3.1.4.17, 3.1.4.35 | ENSPPAG00000000426 or PDE3B or PDE6C or PDE9A or PDE6G or PDE6D or PDE4C or PDE4B or PDE10A or PDE1A or LOC100982736 or PDE7B or PDE7A or PDE8B or PDE2A or IL18BP or PDE6B or PDE6H or PDE6A or PDE5A or PDE4D or PDE3A or PDE1C or PDE8A or PDE4A | 14604994
HMR_4080 | AMP + H2O -> IMP + NH3 | cytosol | 3.5.4.17, 3.5.4.6 | AMPD2 or AMPD3 or AMPD1 | 12482028, 7034783
HMR_4086 | AMP + PPi <-> adenine + PRPP | extracellular | 2.4.2.7 | APRT | 6778226, 692402
HMR_4134 | GDP + H2O -> GMP + H+ + Pi | extracellular | 3.6.1.5, 3.6.1.6, 3.6.1.42 | ENTPD8 or ENTPD5 or CANT1 or ENTPD4 or ENTPD6 or ENTPD1 or ENTPD3 or ENTPD2 | 8529670
HMR_4450 | GMP + H2O -> guanosine + Pi | extracellular | 3.1.3.5 | NT5M or RBAK or NT5C3A or ACP3 or NT5C1B or NT5C or LOC100987871 or NT5E or NT5C3B or NT5C1A or NT5C2 | 10899995
HMR_4135 | ADP + GDP <-> ATP + GMP | mitochondria | 2.7.4.8 | GUK1 | 8663313
HMR_4451 | ADP + GMP + H+ -> ATP + guanosine | mitochondria | 2.7.1.73 | - | -
HMR_4168 | GTP + H2O -> GMP + H+ + PPi | cytosol | 3.6.1.19, 3.6.1.8 | ITPA | 11278832, 4310599
HMR_4171 | GDP + H+ + PEP -> GTP + pyruvate | cytosol | 2.7.1.40 | ENSPPAG00000028319 or ENSPPAG00000037456 or PKLR or PKM | 1009117, 7154942
HMR_4290 | H2O + ITP -> H+ + IDP + Pi | extracellular | 3.6.1.5 | ENTPD8 or ENTPD1 or ENTPD3 | 15652174, 16752921, 17095758
HMR_4486 | glucose + ITP -> glucose-6-phosphate + H+ + IDP | cytosol | 2.7.1.1 | HKDC1 or HK3 or HK2 or HK1 | 16906315, 7061426, 7150652, 8717435
HMR_4291 | ADP + ITP <-> ATP + IDP | cytosol | 2.7.4.6 | LOC100994033 or NME5 or NME3 or NME4 or NME1 or NME6 or NME7 | 11768308
HMR_4488 | fructose + ITP -> fructose-6-phosphate + H+ + IDP | cytosol | 2.7.1.1 | HKDC1 or HK3 or HK2 or HK1 | 16906315, 7061426, 7150652, 8717435
HMR_4492 | ITP + mannose -> H+ + IDP + mannose-6-phosphate | cytosol | 2.7.1.1 | HKDC1 or HK3 or HK2 or HK1 | 16906315, 7061426, 7150652, 8717435
HMR_4495 | glucosamine + ITP -> glucosamine-6-phosphate + H+ + IDP | cytosol | 2.7.1.1 | HKDC1 or HK3 or HK2 or HK1 | 16906315, 7061426, 7150652, 8717435
HMR_4611 | ATP + thioredoxin -> dATP + H2O + oxidized thioredoxin | cytosol | 1.17.4.1 | (RRM2B and RRM1 and RRM2 and TXN2) or (RRM2B and RRM1 and RRM2 and TXN) | 6121703, 8074691
HMR_4487 | dATP + glucose -> dADP + glucose-6-phosphate + H+ | cytosol | 2.7.1.1 | HKDC1 or HK3 or HK2 or HK1 | 16906315, 7061426, 7150652, 8717435
HMR_4421 | dADP + H+ + PEP -> dATP + pyruvate | cytosol | 2.7.1.40 | ENSPPAG00000028319 or ENSPPAG00000037456 or PKLR or PKM | 1009117, 7154942
HMR_4489 | dATP + fructose -> dADP + fructose-6-phosphate + H+ | cytosol | 2.7.1.1 | HKDC1 or HK3 or HK2 or HK1 | 16906315, 7061426, 7150652, 8717435
HMR_4480 | ADP + dADP <-> ATP + dAMP | cytosol | 2.7.4.11, 2.7.4.3 | ACAD8 or ACOX3 or AK7 or AK3 or AK5 or AK1 or AK8 or ACADM or AK4 or AK2 or ACADVL or ACAD9 or AK6 or AK9 | 11768308
HMR_4632 | dAMP + H2O -> deoxyadenosine + Pi | cytosol | 3.1.3.5 | NT5M or RBAK or NT5C3A or ACP3 or NT5C1B or NT5C or LOC100987871 or NT5E or NT5C3B or NT5C1A or NT5C2 | 11690631, 17405878, 6284244, 7999131
HMR_4044 | ADP + dATP <-> ATP + dADP | cytosol | 2.7.4.6 | LOC100994033 or NME5 or NME3 or NME4 or NME1 or NME6 or NME7 | 11768308
HMR_4493 | dATP + mannose -> dADP + H+ + mannose-6-phosphate | cytosol | 2.7.1.1 | HKDC1 or HK3 or HK2 or HK1 | 16906315, 7061426, 7150652, 8717435
HMR_4496 | dATP + glucosamine -> dADP + glucosamine-6-phosphate + H+ | cytosol | 2.7.1.1 | HKDC1 or HK3 or HK2 or HK1 | 16906315, 7061426, 7150652, 8717435
HMR_4612 | ADP + thioredoxin -> dADP + H2O + oxidized thioredoxin | cytosol | 1.17.4.1 | (RRM2B and RRM1 and RRM2 and TXN2) or (RRM2B and RRM1 and RRM2 and TXN) | 6121703, 8074691
HMR_4614 | GTP + thioredoxin -> dGTP + H2O + oxidized thioredoxin | cytosol | 1.17.4.1 | (RRM2B and RRM1 and RRM2 and TXN2) or (RRM2B and RRM1 and RRM2 and TXN) | 6121703, 8074691
HMR_4615 | GDP + thioredoxin -> dGDP + H2O + oxidized thioredoxin | cytosol | 1.17.4.1 | (RRM2B and RRM1 and RRM2 and TXN2) or (RRM2B and RRM1 and RRM2 and TXN) | 6121703, 8074691
HMR_4617 | CTP + thioredoxin -> dCTP + H2O + oxidized thioredoxin | cytosol | 1.17.4.1 | (RRM2B and RRM1 and RRM2 and TXN2) or (RRM2B and RRM1 and RRM2 and TXN) | 6121703, 8074691
HMR_4618 | thioredoxin + UTP -> dUTP + H2O + oxidized thioredoxin | cytosol | 1.17.4.1 | (RRM2B and RRM1 and RRM2 and TXN2) or (RRM2B and RRM1 and RRM2 and TXN) | 6121703, 8074691
HMR_4619 | CDP + thioredoxin -> dCDP + H2O + oxidized thioredoxin | cytosol | 1.17.4.1 | (RRM2B and RRM1 and RRM2 and TXN2) or (RRM2B and RRM1 and RRM2 and TXN) | 6121703, 8074691
HMR_4621 | thioredoxin + UDP -> dUDP + H2O + oxidized thioredoxin | cytosol | 1.17.4.1 | (RRM2B and RRM1 and RRM2 and TXN2) or (RRM2B and RRM1 and RRM2 and TXN) | 6121703, 8074691
HMR_4804 | 5-phosphoribosyl-4-carboxy-5-aminoimidazole + H+ <-> AIR + CO2 | cytosol | 4.1.1.21 | PAICS | 4772278
HMR_4808 | ATP + glutamine + H2O + N-formyl-GAR -> 5-phosphoribosylformylglycinamidine + ADP + glutamate + H+ + Pi | cytosol | 6.3.5.3 | PFAS | 6722784
HMR_4802 | 5-phosphoribosylformylglycinamidine + ATP -> ADP + AIR + 2 H+ + Pi | cytosol | 6.3.3.1 | GART | 4084560
HMR_4810 | 5-phosphoribosyl-4-carboxy-5-aminoimidazole + aspartate + ATP -> ADP + H+ + Pi + SAICAR | cytosol | 6.3.2.6 | PAICS | 17224163
HMR_4812 | AICAR + fumarate <-> SAICAR | cytosol | 4.3.2.2 | TNRC6B or ADSL | 1872474
HMR_4814 | 10-formyl-THF + AICAR <-> FAICAR + THF | cytosol | 2.1.2.3 | ATIC | 11381136
HMR_5301 | GTP + uridine -> GDP + H+ + UMP | cytosol | 2.7.1.48 | UCK2 or UCKL1 or UCK1 | -
HMR_6603 | H2O2 + urate <-> alloxan + 2 H+ + urea | extracellular | 1.11.1.7 | EPX or PXDNL or LPO or LOC100989391 or PXDN | 10600166
HMR_7144 | ADP-ribose + H2O -> AMP + 2 H+ + ribose-5-phosphate | cytosol | 3.6.1.13, 3.6.1.53 | NUDT5 or TRPM2 or NUDT9 or ADPRM | -
HMR_8755 | H2O + hypoxanthine + O2 -> H2O2 + xanthine | peroxisome | 1.17.3.2 | XDH | -
HMR_4648 | H2O + NAD+ + xanthine -> H+ + NADH + urate | peroxisome | 1.17.1.4 | XDH | 11246119, 12632927
HMR_4650 | H2O + O2 + xanthine -> H2O2 + urate | peroxisome | 1.17.3.2 | XDH | 16087479, 1643670, 16756494, 18600557, 8343533
HMR_4016 | ADP + GTP <-> ATP + GDP | cytosol | 2.7.4.6 | LOC100994033 or NME5 or NME3 or NME4 or NME1 or NME6 or NME7 | 11768308
HMR_4018 | ADP + GTP <-> ATP + GDP | mitochondria | 2.7.4.6 | LOC100994033 or NME5 or NME3 or NME4 or NME1 or NME6 or NME7 | 11768308
HMR_4420 | ADP + dATP -> ATP + dADP | mitochondria | 2.7.4.6 | LOC100994033 or NME5 or NME3 or NME4 or NME1 or NME6 or NME7 | 11768308
HMR_4572 | ADP + dGTP -> ATP + dGDP | mitochondria | 2.7.4.6 | LOC100994033 or NME5 or NME3 or NME4 or NME1 or NME6 or NME7 | 11768308, 2546816, 2832402
3NTD7l: 3'-Nucleotidase (AMP), Lysosomal | H2O + 3-Adenosine Monophosphate -> adenosine + Pi | lysosome | 3.1.3.2 | ACP5 or ACP3 or ACP6 or ACP2 | -
RE2888N: Peroxidase | H2O2 + urate <-> 2 H+ + urea + alloxan | nucleus | 1.11.1.7 | MPO | 10600166